Pathway: aprotinin pharmacodynamics pathway
Species: Pan paniscus
Database: Rat Genome Database Pathway Ontology annotations
Description: The pathway of aprotinin-target interaction and of the biochemical or physiological responses to drug. Aprotinin is a serine protease inhibitor of trypsin, chymotrypsin and others. Genetic variations can cause differences in the response of the organism to the drug.
Identifier: PW:0002223
Parent terms: is a aprotinin drug pathway
Evidence codes: ISO sequence orthology

Genes annotated directly: ISO from SMPDB (20):
- VKORC1 (vitamin K epoxide reductase complex subunit 1)
- F11 (coagulation factor XI)
- LOC100982214 (plasminogen)
- FGB (fibrinogen beta chain)
- F9 (coagulation factor IX)
- F10 (coagulation factor X)
- F13A1 (coagulation factor XIII A chain)
- F2 (coagulation factor II, thrombin)
- F8 (coagulation factor VIII)
- COL1A1 (collagen type I alpha 1 chain)
- F13B (coagulation factor XIII B chain)
- F7 (coagulation factor VII)
- FGA (fibrinogen alpha chain)
- PLAT (plasminogen activator, tissue type)
- F12 (coagulation factor XII)
- KLKB1 (kallikrein B1)
- F5 (coagulation factor V)
- GGCX (gamma-glutamyl carboxylase)
- F3 (coagulation factor III, tissue factor)
- FGG (fibrinogen gamma chain)
